Oxidative phosphorylation - Carnobacterium inhibens
KEGG pathway caw00190
Organism: Carnobacterium inhibens (Prokaryotes > Bacteria > Bacilli > Carnobacterium)
Projected from a reference pathway through KEGG orthologs, so not all of it need apply to this organism.
Class: Metabolism > Energy metabolism

## Genes
Q783_11145: NADH dehydrogenase [K03885; EC 1.6.5.9]
Q783_07775: F0F1 ATP synthase subunit alpha [K02111; EC 7.1.2.2, 7.2.2.1]
Q783_07765: F0F1 ATP synthase subunit beta [K02112; EC 7.1.2.2, 7.2.2.1]
Q783_07770: F0F1 ATP synthase subunit gamma [K02115]
Q783_07780: ATP synthase F1 subunit delta [K02113]
Q783_07760: F0F1 ATP synthase subunit epsilon [K02114]
Q783_07795: F0F1 ATP synthase subunit A [K02108]
Q783_07785: ATP synthase F0 subunit B [K02109]
Q783_07790: F0F1 ATP synthase subunit C [K02110]
Q783_04340: V-type ATP synthase subunit A [K02117; EC 7.1.2.2, 7.2.2.1]
Q783_04345: V-type ATP synthase subunit B [K02118]
Q783_04330: ATP synthase subunit C [K02119]
Q783_04350: V-type ATP synthase subunit D [K02120]
Q783_04325: ATPase [K02121]
Q783_04335: ATP synthase subunit F [K02122]
Q783_04315: ATP synthase subunit I [K02123]
Q783_04320: V-type ATP synthase subunit K [K02124]
Q783_05625: pyrophosphatase [K15986; EC 3.6.1.1]

## Modules complete in this genome
F-type ATPase, prokaryotes and chloroplasts (M00157)
